A KEGG organism pathway
Organism: Rugamonas sp. DEMB1 (Prokaryotes > Bacteria > Betaproteobacteria > Rugamonas)
Projected from a reference pathway through KEGG orthologs, so not all of it need apply to this organism.

## Reaction sequence 1 (genes listed for only part of it)
Step 1: GTP => 2,5-Diamino-6-(5-phospho-D-ribosylamino)pyrimidin-4(3H)-one. GTP + 4 H2O <=> Formate + 2,5-Diamino-6-(5-phospho-D-ribosylamino)pyrimidin-4(3H)-one + 2 Orthophosphate (R00425, EC 3.5.4.25). Catalysed by GTP cyclohydrolase II: ribA (QC826_08335).
Step 2: 2,5-Diamino-6-(5-phospho-D-ribosylamino)pyrimidin-4(3H)-one => 5-Amino-6-(5'-phosphoribosylamino)uracil. Reaction R03459. No gene is listed for this step.
Step 3: 5-Amino-6-(5'-phosphoribosylamino)uracil => 5-Amino-6-(5'-phospho-D-ribitylamino)uracil. Reaction R03458. No gene is listed for this step.
Step 4: 5-Amino-6-(5'-phospho-D-ribitylamino)uracil => 5-Amino-6-(1-D-ribitylamino)uracil. 5-Amino-6-(5'-phospho-D-ribitylamino)uracil + H2O <=> 5-Amino-6-(1-D-ribitylamino)uracil + Orthophosphate (R07280, EC 3.1.3.104). Catalysed by FMN hydrolase / 5-amino-6-(5-phospho-D-ribitylamino)uracil phosphatase: QC826_00700.
Step 5: New starting compound: D-Ribulose 5-phosphate => L-3,4-Dihydroxybutan-2-one 4-phosphate. D-Ribulose 5-phosphate <=> L-3,4-Dihydroxybutan-2-one 4-phosphate + Formate (R07281, EC 4.1.99.12). Catalysed by 3,4-dihydroxy 2-butanone 4-phosphate synthase: ribB (QC826_08630).
Step 6: 5-Amino-6-(1-D-ribitylamino)uracil + L-3,4-Dihydroxybutan-2-one 4-phosphate => 6,7-Dimethyl-8-(D-ribityl)lumazine. 5-Amino-6-(1-D-ribitylamino)uracil + L-3,4-Dihydroxybutan-2-one 4-phosphate <=> 6,7-Dimethyl-8-(D-ribityl)lumazine + 2 H2O + Orthophosphate (R04457, EC 2.5.1.78). Catalysed by 6,7-dimethyl-8-ribityllumazine synthase: ribH (QC826_20395).
Step 7: 6,7-Dimethyl-8-(D-ribityl)lumazine => Riboflavin. 2 6,7-Dimethyl-8-(D-ribityl)lumazine <=> Riboflavin + 5-Amino-6-(1-D-ribitylamino)uracil (R00066, EC 2.5.1.9). Catalysed by riboflavin synthase: QC826_20425.
Step 8: Riboflavin => FMN. ATP + Riboflavin <=> ADP + FMN (R00549, EC 2.7.1.26). Catalysed by riboflavin kinase / FMN adenylyltransferase: QC826_05140.
Step 9: FMN => FAD. ATP + FMN <=> Diphosphate + FAD (R00161, EC 2.7.7.2). Catalysed by riboflavin kinase / FMN adenylyltransferase: QC826_05140.

## Further reactions
* FMN => Riboflavin. FMN + H2O <=> Riboflavin + Orthophosphate (R00548, EC 3.1.3.102). Catalysed by FMN hydrolase / 5-amino-6-(5-phospho-D-ribitylamino)uracil phosphatase: QC826_00700.
* Reduced FMN => Dimethylbenzimidazole. Reduced FMN + Oxygen <=> Dimethylbenzimidazole + D-Erythrose 4-phosphate + H2O (R09083, EC 1.13.11.79). Catalysed by 5,6-dimethylbenzimidazole synthase: bluB (QC826_25330).
* Dimethylallyl phosphate + Reduced FMN => Prenylated FMNH2. Dimethylallyl phosphate + Reduced FMN <=> Prenylated FMNH2 + Orthophosphate (R11225, EC 2.5.1.129). Catalysed by flavin prenyltransferase: QC826_30045.

Name of this pathway: Riboflavin metabolism - Rugamonas sp. DEMB1
KEGG pathway rug00740
Class: Metabolism > Metabolism of cofactors and vitamins
